Citric Acid Cycle in Dehalogenimonas alkenigignens IP3 3
Subsystem of EMBL GEMs Dehalogenimonas alkenigignens IP3 3, a genome-scale metabolic model of Dehalogenimonas alkenigignens IP3 3. It holds 5 reactions and 5 genes.
The model file names no subsystems; reactions are grouped by the subsystem or pathway that their identifiers have in BiGG, VMH, KEGG or MetaCyc, so a group may be only a fragment of its pathway.

reaction | equation | compartment | EC | gene rule | PMID
ACONT: Aconitase | Citrate <-> Isocitrate | cytosol | 4.2.1.3 | WP_058439249.1 and WP_058439250.1 | -
AKGDb: Oxoglutarate dehydrogenase (dihydrolipoamide S-succinyltransferase) | CoA + S Succinyldihydrolipoamide -> Succinyl-CoA + Dihydrolipoamide | cytosol | 2.3.1.61 | - | -
SUCOAS: Succinyl-CoA synthetase (ADP-forming) | ATP + CoA + Succinate <-> ADP + Phosphate + Succinyl-CoA | cytosol | 6.2.1.5 | - | -
FUM: Fumarase | Fumarate + H2O <-> L-Malate | cytosol | 4.2.1.2 | WP_058439254.1 and WP_083496362.1 | -
MDH: Malate dehydrogenase | L-Malate + NAD+ <-> H+ + NADH + Oxaloacetate | cytosol | 1.1.1.37 | WP_058439252.1 | -

Genes: WP_058439249.1, WP_058439250.1, WP_058439254.1, WP_083496362.1, WP_058439252.1